A KEGG organism pathway
Organism: Klebsiella aerogenes KCTC 2190 (Prokaryotes > Bacteria > Enterobacteria > Klebsiella)
The steps and any description are KEGG's general ones. This genome's genes are matched to them by orthology.

[Reactions]
  2-Fluorobenzoate => 2-Fluorocyclohexadiene-cis,cis-1,2-diol-1-carboxylate. 2-Fluorobenzoate + NADH + H+ + Oxygen <=> 2-Fluorocyclohexadiene-cis,cis-1,2-diol-1-carboxylate + NAD+ (R08100, EC 1.14.12.10). Catalysed by benzoate/toluate 1,2-dioxygenase subunit alpha: EAE_19895; benzoate/toluate 1,2-dioxygenase subunit beta: EAE_19890; benzoate/toluate 1,2-dioxygenase reductase component: EAE_19885.
  2-Fluorobenzoate => 6-Fluorocyclohexadiene-cis,cis-1,2-diol-1-carboxylate. 2-Fluorobenzoate + NADH + H+ + Oxygen <=> 6-Fluorocyclohexadiene-cis,cis-1,2-diol-1-carboxylate + NAD+ (R08101, EC 1.14.12.10). Catalysed by benzoate/toluate 1,2-dioxygenase subunit alpha: EAE_19895; benzoate/toluate 1,2-dioxygenase subunit beta: EAE_19890; benzoate/toluate 1,2-dioxygenase reductase component: EAE_19885.
  3-Fluorocatechol => 2-Fluoro-cis,cis-muconate. 3-Fluorocatechol + Oxygen <=> 2-Fluoro-cis,cis-muconate (R08114, EC 1.13.11.1). Catalysed by catechol 1,2-dioxygenase: EAE_19900.
  5-Fluoromuconolactone => 2-Maleylacetate. 5-Fluoromuconolactone + H2O <=> 2-Maleylacetate + Hydrofluoric acid (R08120, EC 3.1.1.45). Catalysed by carboxymethylenebutenolidase: EAE_07980.
  4-Fluorocatechol => 3-Fluoro-cis,cis-muconate. 4-Fluorocatechol + Oxygen <=> 3-Fluoro-cis,cis-muconate (R08115, EC 1.13.11.1). Catalysed by catechol 1,2-dioxygenase: EAE_19900.
  3-Fluoro-cis,cis-muconate <=> 4-Fluoromuconolactone (R08116, EC 5.5.1.1). Catalysed by muconate cycloisomerase: EAE_19910.
  4-Fluoromuconolactone => 2-Maleylacetate. 4-Fluoromuconolactone + H2O <=> 2-Maleylacetate + Hydrofluoric acid (R08121, EC 3.1.1.45). Catalysed by carboxymethylenebutenolidase: EAE_07980.
  3-Fluorobenzoate => 3-Fluorocyclohexadiene-cis,cis-1,2-diol-1-carboxylate. 3-Fluorobenzoate + NADH + Oxygen + H+ <=> 3-Fluorocyclohexadiene-cis,cis-1,2-diol-1-carboxylate + NAD+ (R08108, EC 1.14.12.10). Catalysed by benzoate/toluate 1,2-dioxygenase subunit alpha: EAE_19895; benzoate/toluate 1,2-dioxygenase subunit beta: EAE_19890; benzoate/toluate 1,2-dioxygenase reductase component: EAE_19885.
  3-Fluorocyclohexadiene-cis,cis-1,2-diol-1-carboxylate => 3-Fluorocatechol. 3-Fluorocyclohexadiene-cis,cis-1,2-diol-1-carboxylate + NAD+ <=> 3-Fluorocatechol + NADH + CO2 + H+ (R08111, EC 1.3.1.25). Catalysed by dihydroxycyclohexadiene carboxylate dehydrogenase: benD (EAE_19880).
  3-Fluorobenzoate => 5-Fluorocyclohexadiene-cis,cis-1,2-diol-1-carboxylate. 3-Fluorobenzoate + NADH + H+ + Oxygen <=> 5-Fluorocyclohexadiene-cis,cis-1,2-diol-1-carboxylate + NAD+ (R08109, EC 1.14.12.10). Catalysed by benzoate/toluate 1,2-dioxygenase subunit alpha: EAE_19895; benzoate/toluate 1,2-dioxygenase subunit beta: EAE_19890; benzoate/toluate 1,2-dioxygenase reductase component: EAE_19885.
  5-Fluorocyclohexadiene-cis,cis-1,2-diol-1-carboxylate => 4-Fluorocatechol. 5-Fluorocyclohexadiene-cis,cis-1,2-diol-1-carboxylate + NAD+ <=> 4-Fluorocatechol + NADH + CO2 + H+ (R08112, EC 1.3.1.25). Catalysed by dihydroxycyclohexadiene carboxylate dehydrogenase: benD.
  4-Fluorobenzoate => 4-Fluorocyclohexadiene-cis,cis-1,2-diol-1-carboxylate. 4-Fluorobenzoate + NADH + H+ + Oxygen <=> 4-Fluorocyclohexadiene-cis,cis-1,2-diol-1-carboxylate + NAD+ (R08110, EC 1.14.12.10). Catalysed by benzoate/toluate 1,2-dioxygenase subunit alpha: EAE_19895; benzoate/toluate 1,2-dioxygenase subunit beta: EAE_19890; benzoate/toluate 1,2-dioxygenase reductase component: EAE_19885.
  4-Fluorocyclohexadiene-cis,cis-1,2-diol-1-carboxylate => 4-Fluorocatechol. 4-Fluorocyclohexadiene-cis,cis-1,2-diol-1-carboxylate + NAD+ <=> 4-Fluorocatechol + NADH + CO2 + H+ (R08113, EC 1.3.1.25). Catalysed by dihydroxycyclohexadiene carboxylate dehydrogenase: benD.

[Compounds on the reference map, across all species]
Catechol; 2-Maleylacetate; 2-Chlorobenzoate; 2-Fluorobenzoate; 3-Fluorobenzoate; 4-Chlorobenzoate; 4-Fluorobenzoate; 4-Fluorobenzoyl-CoA; 4-Hydroxybenzoyl-CoA; 3,5-Dibromo-4-hydroxybenzoate; Bromoxynil; 4-Chlorobenzoyl-CoA; 2,4-Dichlorobenzoate; 2,4-Dichlorobenzoyl-CoA; Fluorobenzene; 3,5-Dibromo-4-hydroxybenzamide; 2,6-Dibromophenol; 2,6-Dibromohydroquinone; 2-Bromomaleylacetate; 3-Fluorocatechol; 4-Fluorocatechol; 3-Fluoro-cis,cis-muconate; 2-Fluoro-cis,cis-muconate; 4-Fluoromuconolactone; 5-Fluoromuconolactone; 3-Fluorocyclohexadiene-cis,cis-1,2-diol-1-carboxylate; 5-Fluorocyclohexadiene-cis,cis-1,2-diol-1-carboxylate; 4-Fluorocyclohexadiene-cis,cis-1,2-diol-1-carboxylate; 6-Fluorocyclohexadiene-cis,cis-1,2-diol-1-carboxylate; 2-Fluorocyclohexadiene-cis,cis-1,2-diol-1-carboxylate; 4-Fluorocyclohexadiene-cis,cis-1,2-diol; 1-Fluorocyclohexadiene-cis,cis-1,2-diol

Name of this pathway: Fluorobenzoate degradation - Klebsiella aerogenes KCTC 2190
KEGG pathway eae00364
Class: Metabolism > Xenobiotics biodegradation and metabolism

[Related pathways]
  Benzoate degradation
